FAD biosynthesis in Rhodovulum kholense

Class: Cofactor biosynthesis. Proteins placed by automatic annotation (unreviewed entries).

Sub-pathway: FAD from FMN
Step 1 of 1: FAD synthase (EC 2.7.7.2); riboflavin kinase (EC 2.7.1.26). Genes: C8N38_11840 (A0A8E2VGQ0)
  FMN + ATP + H(+) = FAD + diphosphate [RHEA:17237]
  riboflavin + ATP = FMN + ADP + H(+) [RHEA:14357]
